Gluconeogenesis in Paraconexibacter algicola

Class: Carbohydrate biosynthesis. Proteins placed by automatic annotation (unreviewed entries).

Member: phosphoenolpyruvate carboxykinase (GTP) (EC 4.1.1.32). Genes: pckG (C7Y72_18540, A0A2T4UDQ3)
  oxaloacetate + GTP = phosphoenolpyruvate + GDP + CO2 [RHEA:10388]
Member: fructose-bisphosphatase (EC 3.1.3.11). Genes: glpX (C7Y72_12835, A0A2T4UMM9)
  beta-D-fructose 1,6-bisphosphate + H2O = beta-D-fructose 6-phosphate + phosphate [RHEA:11064]
Member: triose-phosphate isomerase (EC 5.3.1.1). Genes: tpiA (C7Y72_19025, A0A2T4UDY8)
  D-glyceraldehyde 3-phosphate = dihydroxyacetone phosphate [RHEA:18585]
